Organism: Selaginella moellendorffii. PlantSEED functional roles with their genes and reactions; genes were assigned by protein similarity to curated Arabidopsis enzymes.

Inorganic pyrophosphatase (EC 3.6.1.1)
  genes: 172131, 167898, 143637, 35922
  H2O + PPi => 2 Phosphate + H+
Pyrophosphate-energized proton pump (EC 3.6.1.1)
  genes: 156843, 270204
  H2O + PPi => 2 Phosphate + H+
UTP--glucose-1-phosphate uridylyltransferase (EC 2.7.7.9)
  genes: 165987
  UTP + H+ + Glucose-1-phosphate <=> PPi + UDP-glucose
UDP-glucose 4-epimerase (EC 5.1.3.2)
  genes: 438368
  UDP-glucose <=> UDP-galactose
Phosphoglucomutase (EC 5.4.2.2)
  genes: 269569, 81154
  Glucose-1-phosphate <=> alpha-D-Glucose 6-phosphate
Sucrose synthase (EC 2.4.1.13)
  genes: 268237
  UDP-glucose + beta-D-Fructose <=> UDP + H+ + Sucrose

PlantSEED subsystem: UDP-glucose and UDP-galactose biosynthesis.
Class: Carbohydrates